Pathway: Carbon fixation pathways in prokaryotes - Marivirga arenosa
KEGG pathway marp00720
Organism: Marivirga arenosa (Prokaryotes > Bacteria > Bacteroidota > Marivirga)
Projected from a reference pathway through KEGG orthologs, so not all of it need apply to this organism.
Only part of this genome's gene assignments is listed here.
Class: Metabolism > Energy metabolism

[Reactions]
Acetyl-CoA => Malonyl-CoA. ATP + Acetyl-CoA + HCO3- <=> ADP + Orthophosphate + Malonyl-CoA (R00742, EC 6.4.1.2). Catalysed by acetyl-CoA carboxylase, biotin carboxylase subunit: accC (QYS47_08110), accC (QYS47_18815); acetyl-CoA carboxylase carboxyl transferase subunit beta: accD (QYS47_07940); acetyl-CoA carboxylase biotin carboxyl carrier protein: accB (QYS47_18810).
(S)-Methylmalonyl-CoA => (R)-Methylmalonyl-CoA. (R)-Methylmalonyl-CoA <=> (S)-Methylmalonyl-CoA (R02765, EC 5.1.99.1). Catalysed by methylmalonyl-CoA/ethylmalonyl-CoA epimerase: mce (QYS47_08075).
Fumarate <=> (S)-Malate. (S)-Malate <=> Fumarate + H2O (R01082, EC 4.2.1.2). Catalysed by fumarate hydratase, class II: fumC (QYS47_13815).
Pyruvate => Phosphoenolpyruvate. ATP + Pyruvate + H2O <=> AMP + Phosphoenolpyruvate + Orthophosphate (R00199, EC 2.7.9.2). Catalysed by pyruvate, water dikinase: ppsA (QYS47_32350).
Oxaloacetate => (S)-Malate. (S)-Malate + NAD+ <=> Oxaloacetate + NADH + H+ (R00342, EC 1.1.1.37). Catalysed by malate dehydrogenase: mdh (QYS47_22660).
Succinate => Succinyl-CoA. ATP + Succinate + CoA <=> ADP + Orthophosphate + Succinyl-CoA (R00405, EC 6.2.1.5). Catalysed by succinyl-CoA synthetase alpha subunit: sucD (QYS47_03585); succinyl-CoA synthetase beta subunit: sucC (QYS47_01325).
Isocitrate => cis-Aconitate. Isocitrate <=> cis-Aconitate + H2O (R01900, EC 4.2.1.3). Catalysed by aconitate hydratase A / 2-methylisocitrate dehydratase: acnA (QYS47_22280).
cis-Aconitate => Citrate. Citrate <=> cis-Aconitate + H2O (R01325, EC 4.2.1.3). Catalysed by aconitate hydratase A / 2-methylisocitrate dehydratase: acnA.
5,10-Methylenetetrahydrofolate => 5-Methyltetrahydrofolate. 5-Methyltetrahydrofolate + NAD+ <=> 5,10-Methylenetetrahydrofolate + NADH + H+ (R07168, EC 1.5.1.54). Catalysed by methylenetetrahydrofolate reductase (NADH): metF (QYS47_02880).
Acetate => Acetyl-CoA. ATP + Acetate + CoA <=> AMP + Diphosphate + Acetyl-CoA (R00235, EC 6.2.1.1). Catalysed by acetyl-CoA synthetase: acs (QYS47_06070).
